MapMan bin: Nucleotide metabolism > purines > catabolism > ureidoglycine aminohydrolase
Species: Setaria viridis
Database: MapMan bin assignment (PLAZA 5.0)
Identifier: 6.1.5.9
Parent bin: Nucleotide metabolism > purines > catabolism

Genes assigned to this bin (1):
- LOC117844900 (probable (S)-ureidoglycine aminohydrolase)
